# Valine, leucine and isoleucine biosynthesis - Sphingobium phenoxybenzoativorans
KEGG pathway spph00290
Organism: Sphingobium phenoxybenzoativorans (Prokaryotes > Bacteria > Alphaproteobacteria > Sphingobium)
Genes are placed on KEGG's reference pathway by orthology. The organism may not use every step.
Class: Metabolism > Amino acid metabolism

Valine/isoleucine biosynthesis, pyruvate => valine / 2-oxobutanoate => isoleucine (module M00019, complete in this genome)
(1) Pyruvate => (S)-2-Acetolactate. (S)-2-Acetolactate + CO2 <=> 2 Pyruvate (R00226, EC 2.2.1.6). Catalysed by acetolactate synthase I/II/III large subunit: KFK14_05975, KFK14_06005, KFK14_08530; acetolactate synthase I/III small subunit: ilvN (KFK14_08520).
(2) (S)-2-Acetolactate <=> 3-Hydroxy-3-methyl-2-oxobutanoic acid (R05071, EC 1.1.1.86). Catalysed by ketol-acid reductoisomerase: ilvC (KFK14_08515).
(3) 3-Hydroxy-3-methyl-2-oxobutanoic acid <=> (R)-2,3-Dihydroxy-3-methylbutanoate. (R)-2,3-Dihydroxy-3-methylbutanoate + NADP+ <=> 3-Hydroxy-3-methyl-2-oxobutanoic acid + NADPH + H+ (R04440, EC 1.1.1.86). Catalysed by ketol-acid reductoisomerase: ilvC.
Alternative to steps 2-3: (S)-2-Acetolactate => (R)-2,3-Dihydroxy-3-methylbutanoate. (R)-2,3-Dihydroxy-3-methylbutanoate + NADP+ <=> (S)-2-Acetolactate + NADPH + H+ (R04439, EC 1.1.1.86). Catalysed by ketol-acid reductoisomerase: ilvC.
(4) (R)-2,3-Dihydroxy-3-methylbutanoate => 3-Methyl-2-oxobutanoic acid. (R)-2,3-Dihydroxy-3-methylbutanoate <=> 3-Methyl-2-oxobutanoic acid + H2O (R04441, EC 4.2.1.9). Catalysed by dihydroxy-acid dehydratase: ilvD (KFK14_14500).
(5) 3-Methyl-2-oxobutanoic acid => L-Valine. L-Valine + 2-Oxoglutarate <=> 3-Methyl-2-oxobutanoic acid + L-Glutamate (R01214, EC 2.6.1.42). Catalysed by branched-chain amino acid aminotransferase: KFK14_04325.
(6) New starting compound: 2-Oxobutanoate => (S)-2-Aceto-2-hydroxybutanoate. Pyruvate + 2-Oxobutanoate <=> (S)-2-Aceto-2-hydroxybutanoate + CO2 (R08648, EC 2.2.1.6). Catalysed by acetolactate synthase I/II/III large subunit: KFK14_05975, KFK14_06005, KFK14_08530; acetolactate synthase I/III small subunit: ilvN.
(7) (S)-2-Aceto-2-hydroxybutanoate <=> (R)-3-Hydroxy-3-methyl-2-oxopentanoate (R05069, EC 1.1.1.86). Catalysed by ketol-acid reductoisomerase: ilvC.
(8) (R)-3-Hydroxy-3-methyl-2-oxopentanoate <=> (R)-2,3-Dihydroxy-3-methylpentanoate. (R)-2,3-Dihydroxy-3-methylpentanoate + NADP+ <=> (R)-3-Hydroxy-3-methyl-2-oxopentanoate + NADPH + H+ (R05068, EC 1.1.1.86). Catalysed by ketol-acid reductoisomerase: ilvC.
(9) (R)-2,3-Dihydroxy-3-methylpentanoate => (S)-3-Methyl-2-oxopentanoic acid. (R)-2,3-Dihydroxy-3-methylpentanoate <=> (S)-3-Methyl-2-oxopentanoic acid + H2O (R05070, EC 4.2.1.9). Catalysed by dihydroxy-acid dehydratase: ilvD.
(10) (S)-3-Methyl-2-oxopentanoic acid => L-Isoleucine. L-Isoleucine + 2-Oxoglutarate <=> (S)-3-Methyl-2-oxopentanoic acid + L-Glutamate (R02199, EC 2.6.1.42). Catalysed by branched-chain amino acid aminotransferase: KFK14_04325.

Leucine biosynthesis, 2-oxoisovalerate => 2-oxoisocaproate (module M00432, complete in this genome)
(1) 3-Methyl-2-oxobutanoic acid + Acetyl-CoA => alpha-Isopropylmalate. alpha-Isopropylmalate + CoA <=> Acetyl-CoA + 3-Methyl-2-oxobutanoic acid + H2O (R01213, EC 2.3.3.13). Catalysed by 2-isopropylmalate synthase: leuA (KFK14_08505).
(2) alpha-Isopropylmalate <=> (2R,3S)-3-Isopropylmalate. alpha-Isopropylmalate <=> 2-Isopropylmaleate + H2O (R03968, EC 4.2.1.33). Catalysed by 3-isopropylmalate/(R)-2-methylmalate dehydratase large subunit: KFK14_04610, KFK14_05010, leuC (KFK14_20030); 3-isopropylmalate/(R)-2-methylmalate dehydratase small subunit: leuD (KFK14_04615), leuD (KFK14_05005), leuD (KFK14_20025). Then: (2R,3S)-3-Isopropylmalate <=> 2-Isopropylmaleate + H2O (R04001, EC 4.2.1.33). Catalysed by 3-isopropylmalate/(R)-2-methylmalate dehydratase large subunit: KFK14_04610, KFK14_05010, leuC; 3-isopropylmalate/(R)-2-methylmalate dehydratase small subunit: leuD.
(3) (2R,3S)-3-Isopropylmalate => 4-Methyl-2-oxopentanoate. (2R,3S)-3-Isopropylmalate + NAD+ <=> (2S)-2-Isopropyl-3-oxosuccinate + NADH + H+ (R04426, EC 1.1.1.85). Catalysed by 3-isopropylmalate dehydrogenase: leuB (KFK14_11890). Then: 4-Methyl-2-oxopentanoate + CO2 <=> (2S)-2-Isopropyl-3-oxosuccinate (R01652). Non-enzymatic.

Isoleucine biosynthesis, pyruvate => 2-oxobutanoate (module M00535, partly present)
(1) Pyruvate => (R)-2-Methylmalate. Reaction R07399. No gene is listed for this step.
(2) (R)-2-Methylmalate => 2-Methylmaleate. (R)-2-Methylmalate <=> 2-Methylmaleate + H2O (R03896, EC 4.2.1.35). Catalysed by 3-isopropylmalate/(R)-2-methylmalate dehydratase large subunit: KFK14_04610, KFK14_05010, leuC; 3-isopropylmalate/(R)-2-methylmalate dehydratase small subunit: leuD.
(3) 2-Methylmaleate => D-erythro-3-Methylmalate. 2-Methylmaleate + H2O <=> D-erythro-3-Methylmalate (R03898, EC 4.2.1.35). Catalysed by 3-isopropylmalate/(R)-2-methylmalate dehydratase large subunit: KFK14_04610, KFK14_05010, leuC; 3-isopropylmalate/(R)-2-methylmalate dehydratase small subunit: leuD.
(4) D-erythro-3-Methylmalate => 2-Oxobutanoate. 2-Oxobutanoate + CO2 + NADH + H+ <=> D-erythro-3-Methylmalate + NAD+ (R00994, EC 1.1.1.85). Catalysed by 3-isopropylmalate dehydrogenase: leuB.

Further reactions
L-Threonine => 2-Oxobutanoate. L-Threonine <=> 2-Oxobutanoate + Ammonia (R00996, EC 4.3.1.19). Catalysed by threonine dehydratase: KFK14_11895, KFK14_14470, KFK14_14725.
3-Methyl-2-oxobutanoic acid => L-Valine. L-Valine + H2O + NAD+ <=> 3-Methyl-2-oxobutanoic acid + Ammonia + NADH + H+ (R01434, EC 1.4.1.9). Catalysed by leucine dehydrogenase: KFK14_13245.
(S)-3-Methyl-2-oxopentanoic acid => L-Isoleucine. L-Isoleucine + NAD+ + H2O <=> (S)-3-Methyl-2-oxopentanoic acid + Ammonia + NADH + H+ (R02196, EC 1.4.1.9). Catalysed by leucine dehydrogenase: KFK14_13245.
L-Leucine <=> 4-Methyl-2-oxopentanoate. L-Leucine + H2O + NAD+ <=> 4-Methyl-2-oxopentanoate + Ammonia + NADH + H+ (R01088, EC 1.4.1.9). Catalysed by leucine dehydrogenase: KFK14_13245.
L-Leucine <=> 4-Methyl-2-oxopentanoate. L-Leucine + 2-Oxoglutarate <=> 4-Methyl-2-oxopentanoate + L-Glutamate (R01090, EC 2.6.1.42). Catalysed by branched-chain amino acid aminotransferase: KFK14_04325.

Compounds on the reference map, across all species
Pyruvate; Acetyl-CoA; 2-Oxobutanoate; L-Leucine; 3-Methyl-2-oxobutanoic acid; L-Valine; L-Threonine; 4-Methyl-2-oxopentanoate; L-Isoleucine; (S)-3-Methyl-2-oxopentanoic acid; 2-Methylmaleate; alpha-Isopropylmalate; (R)-2-Methylmalate; 2-Isopropylmaleate; 3-Hydroxy-3-methyl-2-oxobutanoic acid; (2S)-2-Isopropyl-3-oxosuccinate; (R)-2,3-Dihydroxy-3-methylbutanoate; (2R,3S)-3-Isopropylmalate; (S)-2-Aceto-2-hydroxybutanoate; (R)-2,3-Dihydroxy-3-methylpentanoate; (S)-2-Acetolactate; D-erythro-3-Methylmalate; (R)-3-Hydroxy-3-methyl-2-oxopentanoate

Modules complete in this genome
Valine/isoleucine biosynthesis, pyruvate => valine / 2-oxobutanoate => isoleucine (M00019)
Isoleucine biosynthesis, threonine => 2-oxobutanoate => isoleucine (M00570)
Leucine biosynthesis, 2-oxoisovalerate => 2-oxoisocaproate (M00432)

Related pathways
Glycine, serine and threonine metabolism; Valine, leucine and isoleucine degradation; Pyruvate metabolism
